Riboflavin biosynthesis in Sphingomonas parva (ex Maeng et al. 2020)

Class: Cofactor biosynthesis. Proteins placed by automatic annotation (unreviewed entries).

Sub-pathway: 2-hydroxy-3-oxobutyl phosphate from D-ribulose 5-phosphate
Step 1 of 1: 3,4-dihydroxy-2-butanone-4-phosphate synthase (EC 4.1.99.12). Genes: ribB (E2493_16310, A0A4Y8ZMT2)
  D-ribulose 5-phosphate = (2S)-2-hydroxy-3-oxobutyl phosphate + formate + H(+) [RHEA:18457]

Sub-pathway: 5-amino-6-(D-ribitylamino)uracil from GTP
Step 1 of 4: GTP cyclohydrolase II (EC 3.5.4.25). Genes: ribA (E2493_05035, A0A4Y8ZW41)
  GTP + 4 H2O = 2,5-diamino-6-hydroxy-4-(5-phosphoribosylamino)-pyrimidine + formate + 2 phosphate + 3 H(+) [RHEA:23704]
Step 2 of 4: diaminohydroxyphosphoribosylaminopyrimidine deaminase (EC 3.5.4.26); 5-amino-6-(5-phosphoribosylamino)uracil reductase (EC 1.1.1.193). Genes: ribD (E2493_16320, A0A4Y8ZMP9)
  2,5-diamino-6-hydroxy-4-(5-phosphoribosylamino)-pyrimidine + H2O + H(+) = 5-amino-6-(5-phospho-D-ribosylamino)uracil + NH4(+) [RHEA:21868]
  5-amino-6-(5-phospho-D-ribitylamino)uracil + NADP(+) = 5-amino-6-(5-phospho-D-ribosylamino)uracil + NADPH + H(+) [RHEA:17845]

Sub-pathway: riboflavin from 2-hydroxy-3-oxobutyl phosphate and 5-amino-6-(D-ribitylamino)uracil
Step 1 of 2: 6,7-dimethyl-8-ribityllumazine synthase (EC 2.5.1.78). Genes: ribH (E2493_16305, A0A4Y8ZML5)
  (2S)-2-hydroxy-3-oxobutyl phosphate + 5-amino-6-(D-ribitylamino)uracil = 6,7-dimethyl-8-(1-D-ribityl)lumazine + phosphate + 2 H2O + H(+) [RHEA:26152]

Not placed at a step:
Other members. Genes: E2493_17240 (A0A4Y8ZNK5)
